Organism: Helianthus annuus
Source: MapMan bin assignment (PLAZA 5.0)

Genes assigned to this bin (2):
- HanXRQChr08g0235101
- HanXRQChr16g0512191

MapMan bin: Chromatin organisation > post-translational histone modification > histone deacetylation > HD1 histone deacetylase family > class-I histone deacetylase activities > SNL-HDA19 histone deacetylase complex > deacetylase component HDA19
Identifier: 12.3.2.1.1.2.1
Parent bin: Chromatin organisation > post-translational histone modification > histone deacetylation > HD1 histone deacetylase family > class-I histone deacetylase activities > SNL-HDA19 histone deacetylase complex
